EMBL GEMs Desulfatitalea tepidiphila S28bF: Cysteine Metabolism
Organism: Desulfatitalea tepidiphila S28bF
10 reactions and 14 genes.
The model file names no subsystems; reactions are grouped by the subsystem or pathway that their identifiers have in BiGG, VMH, KEGG or MetaCyc, so a group may be only a fragment of its pathway.

1. Alanyl aminopeptidase (cys-gly), EC 3.4.13.18
   Cys-Gly + H2O -> L-Cysteine + Glycine  (cytosol)
   Genes: WP_054029344.1 or WP_054032607.1

2. Cysteine Desulfhydrase, EC 4.4.1.8
   L-Cysteine + H2O -> Hydrogen sulfide + Ammonium + Pyruvate  (cytosol)
   Genes: WP_054034390.1

3. Cysteine synthase, EC 2.5.1.65
   O-Acetyl-L-serine + Hydrogen sulfide -> Acetate + L-Cysteine + H+  (cytosol)
   Genes: WP_054032544.1 or WP_054033299.1

4. Cysteine transaminase, EC 2.6.1.3
   2-Oxoglutarate + L-Cysteine <-> L-Glutamate + Mercaptopyruvate  (cytosol)

5. Sulfate adenyltransferase, EC 2.7.7.4
   ATP + GTP + H2O + Sulfate -> Adenosine 5'-phosphosulfate + GDP + Phosphate + Diphosphate  (cytosol)
   Genes: WP_054030732.1

6. Adenylyl-sulfate kinase, EC 2.7.1.25
   Adenosine 5'-phosphosulfate + ATP -> ADP + H+ + 3'-Phosphoadenylyl sulfate  (cytosol)
   Genes: WP_054031639.1

7. Phosphoadenylyl-sulfate reductase (thioredoxin), EC 1.8.4.8
   3'-Phosphoadenylyl sulfate + Reduced thioredoxin -> 2 H+ + Adenosine 3',5'-bisphosphate + Sulfite + Oxidized thioredoxin  (cytosol)
   Genes: WP_054029253.1 or WP_083453558.1 or WP_083453725.1

8. 3',5'-bisphosphate nucleotidase, EC 3.1.3.7
   H2O + Adenosine 3',5'-bisphosphate -> AMP + Phosphate  (cytosol)
   Genes: WP_054032465.1 or WP_054032547.1

9. Serine O-acetyltransferase, EC 2.3.1.30
   Acetyl-CoA + L-Serine <-> O-Acetyl-L-serine + Coenzyme A  (cytosol)
   Genes: WP_054034095.1

10. O-acetyl-L-serine sulfhydrylase, EC 2.5.1.47
   O-Acetyl-L-serine + Thiosulfate -> Acetate + S-Sulfo-L-cysteine  (cytosol)
   Genes: WP_083453451.1

Genes: WP_054031639.1, WP_054029344.1, WP_054032607.1, WP_054032465.1, WP_054032547.1, WP_054034390.1, WP_054032544.1, WP_054033299.1, WP_054029253.1, WP_083453558.1, WP_083453725.1, WP_054030732.1, WP_054034095.1, WP_083453451.1